Pathway: Streptomycin biosynthesis - Haloferax gibbonsii
KEGG pathway hgi00521
Organism: Haloferax gibbonsii (Prokaryotes > Archaea > Methanobacteriota > Haloferax)
Derived from the reference map by orthology, which does not show that the pathway is active here.
Class: Metabolism > Biosynthesis of other secondary metabolites

Streptomycin is an aminocyclitol-aminoglycoside antibiotic produced by Streptomyces griseus. Streptomycin consists of aminocyclitol (streptidine), 6-deoxyhexose (streptose), and N-methyl-L-glucosamine moieties, which are formed by independent biosynthetic pathways. All of the moieties are derived from D-glucose. The streptidine moiety is synthesized via myo-inositol, which is then oxidized at C-1 and transaminated to give scyllo-inosamine. After phosphorylation, the compound is transamidinated by arginine. The same procedure is repeated at the C-3 position. The streptose moiety is made from D-glucose via a dTDP-glucose pathway. The exact biosynthetic route for the N-methyl-L-glucosamine moiety is unknown, though the biosynthetic gene cluster have been proposed.

## Reactions
  D-Glucose 1-phosphate => dTDP-glucose. dTTP + D-Glucose 1-phosphate <=> Diphosphate + dTDP-glucose (R02328, EC 2.7.7.24). Catalysed by glucose-1-phosphate thymidylyltransferase: ABY42_05240, ABY42_17780, ABY42_10470; UDP-N-acetylglucosamine diphosphorylase / glucose-1-phosphate thymidylyltransferase / UDP-N-acetylgalactosamine diphosphorylase / glucosamine-1-phosphate N-acetyltransferase / galactosamine-1-phosphate N-acetyltransferase: ABY42_17735, ABY42_17090.
  D-Glucose 1-phosphate <=> D-Glucose 6-phosphate (R08639, EC 5.4.2.2). Catalysed by phosphomannomutase / phosphoglucomutase: ABY42_14910.
  D-Glucose 6-phosphate <=> 1D-myo-Inositol 3-phosphate (R07324, EC 5.5.1.4). Catalysed by myo-inositol-1-phosphate synthase: ABY42_16660.
  1D-myo-Inositol 3-phosphate => myo-Inositol. 1D-myo-Inositol 3-phosphate + H2O <=> myo-Inositol + Orthophosphate (R01187, EC 3.1.3.25). Catalysed by myo-inositol-1(or 4)-monophosphatase: ABY42_16845, ABY42_14195, ABY42_15115.
  D-Glucose => D-Glucose 6-phosphate. ATP + D-Glucose <=> ADP + D-Glucose 6-phosphate (R00299, EC 2.7.1.2). Catalysed by glucokinase: ABY42_01845.

## Compounds on the reference map, across all species
D-Glucose; D-Glucose 6-phosphate; D-Glucose 1-phosphate; myo-Inositol; Streptomycin; dTDP-4-dehydro-beta-L-rhamnose; 2,4,6/3,5-Pentahydroxycyclohexanone; dTDP-glucose; Streptidine 6-phosphate; Streptomycin 6-phosphate; 1-Amino-1-deoxy-scyllo-inositol; Dihydrostreptomycin 6-phosphate; 1-Amino-1-deoxy-scyllo-inositol 4-phosphate; 1-Guanidino-1-deoxy-scyllo-inositol 4-phosphate; 1D-1-Guanidino-3-amino-1,3-dideoxy-scyllo-inositol; dTDP-L-rhamnose; dTDP-L-dihydrostreptose; 1D-myo-Inositol 3-phosphate; 1-Guanidino-1-deoxy-scyllo-inositol; 1D-1-Guanidino-1-deoxy-3-dehydro-scyllo-inositol; O-(1->4)-alpha-L-Dihydrostreptosyl-streptidine 6-phosphate; NDP-N-methyl-L-glucosamine; N1-Amidinostreptamine 6-phosphate; dTDP-4-oxo-6-deoxy-D-glucose
